One subsystem of AGORA2 Bacteroides thetaiotaomicron ERR2221264, a genome-scale metabolic model of Bacteroides thetaiotaomicron ERR2221264, version 2.01: 316 reactions (part 1 of 2).

1. (S)-propane-1,2-diol diffusion extracellular to periplasm
   (S)-propane-1,2-diol [extracellular space] <=> (S)-propane-1,2-diol [periplasm]

2. S-Propane-1,2-diol facilitated transport, periplasmatic
   (S)-propane-1,2-diol [periplasm] <=> (S)-propane-1,2-diol [cytosol]

3. meso-2,6-Diaminoheptanedioate diffusion extracellular to periplasm
   meso-2,6-Diaminoheptanedioate [extracellular space] <=> meso-2,6-Diaminoheptanedioate [periplasm]

4. meso-2,6-Diaminoheptanedioate transport via proton symport, reversible, periplasmatic
   meso-2,6-Diaminoheptanedioate [periplasm] + proton [periplasm] <=> meso-2,6-Diaminoheptanedioate [cytosol] + proton [cytosol]

5. 2-o-methylfucose (rare sugar in rhamnogalacturonan II) diffusion extracellular to periplasm
   2-o-methylfucose (rare sugar in rhamnogalacturonan II) [extracellular space] <=> 2-o-methylfucose (rare sugar in rhamnogalacturonan II) [periplasm]

6. 2-O-methylxylose (rare sugar in rhamnogalacturonan II) diffusion extracellular to periplasm
   2-O-methylxylose (rare sugar in rhamnogalacturonan II) [extracellular space] <=> 2-O-methylxylose (rare sugar in rhamnogalacturonan II) [periplasm]

7. 3-deoxy-d-lyxo-heptulosaric acid (rare sugar in rhamnogalacturonan II) diffusion extracellular to periplasm
   3-deoxy-d-lyxo-heptulosaric acid (rare sugar in rhamnogalacturonan II) [extracellular space] <=> 3-deoxy-d-lyxo-heptulosaric acid (rare sugar in rhamnogalacturonan II) [periplasm]

8. Aceric acid (3-C-carboxy-5-deoxy-l-xylose) (rare sugar in rhamnogalacturonan II) diffusion extracellular to periplasm
   Aceric acid (3-C-carboxy-5-deoxy-l-xylose) (rare sugar in rhamnogalacturonan II) [extracellular space] <=> Aceric acid (3-C-carboxy-5-deoxy-l-xylose) (rare sugar in rhamnogalacturonan II) [periplasm]

9. Dimer GalNAc-GlcA diffusion extracellular to periplasm
   Dimer GalNAc-GlcA [extracellular space] <=> Dimer GalNAc-GlcA [periplasm]

10. Dimer GalNAc-IdoA2S diffusion extracellular to periplasm
   Dimer GalNAc-IdoA2S [extracellular space] <=> Dimer GalNAc-IdoA2S [periplasm]

11. Dimer GalNAc-IdoA diffusion extracellular to periplasm
   Dimer GalNAc-IdoA [extracellular space] <=> Dimer GalNAc-IdoA [periplasm]

12. N-acetyl-D-galactosamine diffusion extracellular to periplasm
   N-acetyl-D-galactosamine [extracellular space] <=> N-acetyl-D-galactosamine [periplasm]

13. N-acetylgalactosamine reversible transport via proton symport, periplasmatic
   N-acetyl-D-galactosamine [periplasm] + proton [periplasm] <=> N-acetyl-D-galactosamine [cytosol] + proton [cytosol]

14. N-acetyl-D-glucosamine diffusion extracellular to periplasm
   N-acetyl-D-glucosamine [extracellular space] <=> N-acetyl-D-glucosamine [periplasm]

15. acgam[c] transport via proton symport, periplasmatic
   N-acetyl-D-glucosamine [periplasm] + proton [periplasm] <=> N-acetyl-D-glucosamine [cytosol] + proton [cytosol]

16. N-acetylneuraminate diffusion extracellular to periplasm
   N-acetylneuraminate [extracellular space] <=> N-acetylneuraminate [periplasm]

17. N-acetylneuraminic acid uptake via ABC transporter, periplasmatic
   N-acetylneuraminate [periplasm] + ATP [cytosol] + Water [cytosol] => N-acetylneuraminate [cytosol] + ADP [cytosol] + proton [cytosol] + hydrogenphosphate [cytosol]

18. acetate diffusion extracellular to periplasm
   Acetate [extracellular space] <=> Acetate [periplasm]

19. Acetate Reversible Transport via Proton Symport, periplasmatic
   Acetate [periplasm] + proton [periplasm] <=> Acetate [cytosol] + proton [cytosol]

20. Adenine diffusion extracellular to periplasm
   Adenine [extracellular space] <=> Adenine [periplasm]

21. Adenosine diffusion extracellular to periplasm
   Adenosine [extracellular space] <=> Adenosine [periplasm]

22. Adenosine Transport Cnt3, periplasmatic
   Adenosine [periplasm] + proton [periplasm] <=> Adenosine [cytosol] + proton [cytosol]

23. Adenosylcobalamin diffusion extracellular to periplasm
   Adenosylcobalamin [extracellular space] <=> Adenosylcobalamin [periplasm]

24. Adenosylcobalamin transport via ABC system, periplasmatic
   Adenosylcobalamin [periplasm] + ATP [cytosol] + Water [cytosol] => Adenosylcobalamin [cytosol] + ADP [cytosol] + proton [cytosol] + hydrogenphosphate [cytosol]

25. L-alanine diffusion extracellular to periplasm
   L-alanine [extracellular space] <=> L-alanine [periplasm]

26. L-Alanine Reversible Transport via Proton Symport, periplasmatic
   L-alanine [periplasm] + proton [periplasm] <=> L-alanine [cytosol] + proton [cytosol]

27. Amylopectin, 900 repeat units diffusion extracellular to periplasm
   Amylopectin, 900 repeat units [extracellular space] <=> Amylopectin, 900 repeat units [periplasm]

28. amylose (n=300 repeat units, alpha-1,4-glc) diffusion extracellular to periplasm
   amylose (n=300 repeat units, alpha-1,4-glc) [extracellular space] <=> amylose (n=300 repeat units, alpha-1,4-glc) [periplasm]

29. D-Apiose (rare sugar in rhamnogalacturonan II) diffusion extracellular to periplasm
   D-Apiose (rare sugar in rhamnogalacturonan II) [extracellular space] <=> D-Apiose (rare sugar in rhamnogalacturonan II) [periplasm]

30. Arabinan, polymer of 1,5-a-L-linked arabinofuranose units substituted by 1,3 or 1,2 linked branches, MW ~ 15000 Da (REF: www.meg... <Preview truncated at 128 characters>
   Arabinan [extracellular space] <=> Arabinan [periplasm]

31. Larch arabinogalactan, gal/ara 6:1, small amount of glcur, MW ~ 116000 diffusion extracellular to periplasm
   Larch arabinogalactan [extracellular space] <=> Larch arabinogalactan [periplasm]

32. Arabinoxylan, 30 xyl_D, 18 arab_L, 3 gal, 3 glc_D diffusion extracellular to periplasm
   Arabinoxylan [extracellular space] <=> Arabinoxylan [periplasm]

33. Arabinotriose diffusion extracellular to periplasm
   Arabinotriose [extracellular space] <=> Arabinotriose [periplasm]

34. L-arabinose diffusion extracellular to periplasm
   L-arabinose [extracellular space] <=> L-arabinose [periplasm]

35. L-arabinose transport via ABC system, periplasmatic, EC 3.6.3.17
   L-arabinose [periplasm] + ATP [cytosol] + Water [cytosol] => ADP [cytosol] + L-arabinose [cytosol] + proton [cytosol] + hydrogenphosphate [cytosol]

36. L-arginine diffusion extracellular to periplasm
   L-arginine [extracellular space] <=> L-arginine [periplasm]

37. L arginine transport in via proton symport, periplasmatic
   L-arginine [periplasm] + proton [periplasm] => L-arginine [cytosol] + proton [cytosol]

38. Arsenobetaine diffusion extracellular to periplasm
   Arsenobetaine [extracellular space] <=> Arsenobetaine [periplasm]

39. arsenobetaine transport in via ABC system, periplasmatic
   Arsenobetaine [periplasm] + ATP [cytosol] + Water [cytosol] => ADP [cytosol] + Arsenobetaine [cytosol] + proton [cytosol] + hydrogenphosphate [cytosol]

40. Benzamide transport via proton symport, periplasm
   Benzamide [periplasm] + proton [periplasm] <=> Benzamide [cytosol] + proton [cytosol]

41. beta-glucuronidase reaction product export Benzoate, periplasmatic
   benzoate [cytosol] => benzoate [periplasm]

42. benzoate diffusion extracellular to periplasm
   benzoate [extracellular space] <=> benzoate [periplasm]

43. calcium(2+) diffusion extracellular to periplasm, EC 3.6.3.8
   calcium(2+) [extracellular space] <=> calcium(2+) [periplasm]

44. Calcium transport via proton antiport, irreversible, periplasmatic
   calcium(2+) [periplasm] + proton [cytosol] => calcium(2+) [cytosol] + proton [periplasm]

45. Cob(I)alamin diffusion extracellular to periplasm
   Cob(I)alamin [extracellular space] <=> Cob(I)alamin [periplasm]

46. Cob(1)alamin transport via ABC system, periplasmatic, EC 3.6.3.33
   ATP [cytosol] + Cob(I)alamin [periplasm] + Water [cytosol] => ADP [cytosol] + Cob(I)alamin [cytosol] + proton [cytosol] + hydrogenphosphate [cytosol]

47. Cob(II)alamin diffusion extracellular to periplasm
   Cob(II)alamin [extracellular space] <=> Cob(II)alamin [periplasm]

48. Cob(II)alamin transport via ABC system, periplasmatic
   ATP [cytosol] + Cob(II)alamin [periplasm] + Water [cytosol] => ADP [cytosol] + Cob(II)alamin [cytosol] + proton [cytosol] + hydrogenphosphate [cytosol]

49. cadmium transport out via ABC system, periplasmatic
   ATP [cytosol] + Cadmium [cytosol] + Water [cytosol] => ADP [cytosol] + Cadmium [periplasm] + proton [cytosol] + hydrogenphosphate [cytosol]

50. cadmium transport out via antiport, reversible, periplasmatic
   Cadmium [cytosol] + proton [periplasm] + potassium [periplasm] <=> Cadmium [periplasm] + proton [cytosol] + potassium [cytosol]

51. Cadmium diffusion extracellular to periplasm
   Cadmium [extracellular space] <=> Cadmium [periplasm]

52. potassium transport via uniport reversible (facilitated diffusion), periplasmatic
   potassium [periplasm] <=> potassium [cytosol]

53. potassium proton antiporter irreversible, periplasmatic
   proton [periplasm] + potassium [cytosol] => proton [cytosol] + potassium [periplasm]

54. potassium diffusion extracellular to periplasm
   potassium [extracellular space] <=> potassium [periplasm]

55. ZN2t4, periplasmatic
   proton [periplasm] + potassium [periplasm] + Zinc [cytosol] <=> proton [cytosol] + potassium [cytosol] + Zinc [periplasm]

56. Zinc diffusion extracellular to periplasm
   Zinc [extracellular space] <=> Zinc [periplasm]

57. zinc transport via ABC system, periplasmatic, EC 3.6.3.5
   ATP [cytosol] + Water [cytosol] + Zinc [periplasm] => ADP [cytosol] + proton [cytosol] + hydrogenphosphate [cytosol] + Zinc [cytosol]

58. Chloride diffusion extracellular to periplasm
   Chloride [extracellular space] <=> Chloride [periplasm]

59. Major Facilitator(MFS) TCDB:2.A.1.14.6, periplasmatic
   Chloride [periplasm] <=> Chloride [cytosol]

60. carbon dioxide diffusion extracellular to periplasm
   Carbon dioxide [extracellular space] <=> Carbon dioxide [periplasm]

61. CO2 Transporter via Diffusion, periplasmatic
   Carbon dioxide [periplasm] <=> Carbon dioxide [cytosol]

62. Co2+ diffusion extracellular to periplasm
   Co2+ [extracellular space] <=> Co2+ [periplasm]

63. cobalt transport in/out via permease (no H+), periplasmatic
   Co2+ [cytosol] <=> Co2+ [periplasm]

64. Core 2 diffusion extracellular to periplasm
   Core 2 [extracellular space] <=> Core 2 [periplasm]

65. Core 3 diffusion extracellular to periplasm
   Core 3 [extracellular space] <=> Core 3 [periplasm]

66. Core 4 diffusion extracellular to periplasm
   Core 4 [extracellular space] <=> Core 4 [periplasm]

67. Core 5 diffusion extracellular to periplasm
   Core 5 [extracellular space] <=> Core 5 [periplasm]

68. Core 6 diffusion extracellular to periplasm
   Core 6 [extracellular space] <=> Core 6 [periplasm]

69. Core 7 diffusion extracellular to periplasm
   Core 7 [extracellular space] <=> Core 7 [periplasm]

70. Core 8 diffusion extracellular to periplasm
   Core 8 [extracellular space] <=> Core 8 [periplasm]

71. chromate transport out via proton antiport, periplasmatic
   chromate [cytosol] + proton [periplasm] <=> chromate [periplasm] + proton [cytosol]

72. chromate diffusion extracellular to periplasm
   chromate [extracellular space] <=> chromate [periplasm]

73. Not degradable product CSABCPASE_A/B, Gal4S-Gal-Xyl-L-Ser-protein diffusion extracellular to periplasm
   Not degradable product CSABCPASE_A/B, Gal4S-Gal-Xyl-L-Ser-protein [extracellular space] <=> Not degradable product CSABCPASE_A/B, Gal4S-Gal-Xyl-L-Ser-protein [periplasm]

74. Dimer GalNAc4S-GlcA diffusion extracellular to periplasm
   Dimer GalNAc4S-GlcA [extracellular space] <=> Dimer GalNAc4S-GlcA [periplasm]

75. chondroitin sulfate A (GalNAc4S-GlcA) proteoglycan diffusion extracellular to periplasm
   chondroitin sulfate A (GalNAc4S-GlcA) proteoglycan [extracellular space] <=> chondroitin sulfate A (GalNAc4S-GlcA) proteoglycan [periplasm]

76. Dimer GalNAc4S-IdoA2S diffusion extracellular to periplasm
   Dimer GalNAc4S-IdoA2S [extracellular space] <=> Dimer GalNAc4S-IdoA2S [periplasm]

77. chondroitin sulfate B / dermatan sulfate (IdoA2S-GalNAc4S) proteoglycan diffusion extracellular to periplasm
   chondroitin sulfate B / dermatan sulfate (IdoA2S-GalNAc4S) proteoglycan [extracellular space] <=> chondroitin sulfate B / dermatan sulfate (IdoA2S-GalNAc4S) proteoglycan [periplasm]

78. Dimer GalNAc6S-GlcA diffusion extracellular to periplasm
   Dimer GalNAc6S-GlcA [extracellular space] <=> Dimer GalNAc6S-GlcA [periplasm]

79. Not degradable product CSABCPASE_C, Gal6S-Gal-Xyl-L-Ser-protein diffusion extracellular to periplasm
   Not degradable product CSABCPASE_C, Gal6S-Gal-Xyl-L-Ser-protein [extracellular space] <=> Not degradable product CSABCPASE_C, Gal6S-Gal-Xyl-L-Ser-protein [periplasm]

80. chondroitin sulfate C (GalNAc6S-GlcA) proteoglycan diffusion extracellular to periplasm
   chondroitin sulfate C (GalNAc6S-GlcA) proteoglycan [extracellular space] <=> chondroitin sulfate C (GalNAc6S-GlcA) proteoglycan [periplasm]

81. crotonobetaine diffusion extracellular to periplasm
   crotonobetaine [extracellular space] <=> crotonobetaine [periplasm]

82. Crotono-betaine ABC transport, periplasmatic
   ATP [cytosol] + crotonobetaine [periplasm] + Water [cytosol] => ADP [cytosol] + crotonobetaine [cytosol] + proton [cytosol] + hydrogenphosphate [cytosol]

83. Cu2+ diffusion extracellular to periplasm
   Cu2+ [extracellular space] <=> Cu2+ [periplasm]

84. Copper transport via ABC system, periplasmatic
   ATP [cytosol] + Cu2+ [periplasm] + Water [cytosol] => ADP [cytosol] + Cu2+ [cytosol] + proton [cytosol] + hydrogenphosphate [cytosol]

85. Copper export via ATPase, periplasmatic
   ATP [cytosol] + Cu2+ [cytosol] + Water [cytosol] => ADP [cytosol] + Cu2+ [periplasm] + proton [cytosol] + hydrogenphosphate [cytosol]

86. L-cysteine diffusion extracellular to periplasm
   L-cysteine [extracellular space] <=> L-cysteine [periplasm]

87. Cytidine diffusion extracellular to periplasm
   Cytidine [extracellular space] <=> Cytidine [periplasm]

88. Cytidine Transport in via Proton Symport, Reversible, periplasmatic
   Cytidine [periplasm] + proton [periplasm] <=> Cytidine [cytosol] + proton [cytosol]

89. 2-deoxyadenosine diffusion extracellular to periplasm
   2-deoxyadenosine [extracellular space] <=> 2-deoxyadenosine [periplasm]

90. deoxyadenosine transport in via proton symport reversible, periplasmatic
   2-deoxyadenosine [periplasm] + proton [periplasm] <=> 2-deoxyadenosine [cytosol] + proton [cytosol]

91. Deoxycytidine diffusion extracellular to periplasm
   Deoxycytidine [extracellular space] <=> Deoxycytidine [periplasm]

92. deoxycytidine transport in via proton symport reversible, periplasmatic
   Deoxycytidine [periplasm] + proton [periplasm] <=> Deoxycytidine [cytosol] + proton [cytosol]

93. Dextran 40, 1,6-alpha-D-Glucan diffusion extracellular to periplasm
   Dextran 40, 1,6-alpha-D-Glucan [extracellular space] <=> Dextran 40, 1,6-alpha-D-Glucan [periplasm]

94. Dextrin diffusion extracellular to periplasm
   Dextrin [extracellular space] <=> Dextrin [periplasm]

95. Dextrin uptake via ABC transporter, periplasmatic
   ATP [cytosol] + Dextrin [periplasm] + Water [cytosol] => ADP [cytosol] + Dextrin [cytosol] + proton [cytosol] + hydrogenphosphate [cytosol]

96. Deoxyguanosine diffusion extracellular to periplasm
   Deoxyguanosine [extracellular space] <=> Deoxyguanosine [periplasm]

97. deoxyguanosine transport in via proton symport, periplasmatic
   Deoxyguanosine [periplasm] + proton [periplasm] => Deoxyguanosine [cytosol] + proton [cytosol]

98. Deoxyinosine diffusion extracellular to periplasm
   Deoxyinosine [extracellular space] <=> Deoxyinosine [periplasm]

99. deoxyinosine transport in via proton symport, periplasmatic
   Deoxyinosine [periplasm] + proton [periplasm] => Deoxyinosine [cytosol] + proton [cytosol]

100. Dimethylamine diffusion extracellular to periplasm
   Dimethylamine [extracellular space] <=> Dimethylamine [periplasm]

101. Dimethylamine transport via proton symport, reversible, periplasmatic
   Dimethylamine [periplasm] + proton [periplasm] <=> Dimethylamine [cytosol] + proton [cytosol]

102. disialyl-T antigen diffusion extracellular to periplasm
   disialyl-T antigen [extracellular space] <=> disialyl-T antigen [periplasm]

103. Deoxyuridine diffusion extracellular to periplasm
   Deoxyuridine [extracellular space] <=> Deoxyuridine [periplasm]

104. deoxyuridine transport in via proton symport, periplasmatic
   Deoxyuridine [periplasm] + proton [periplasm] => Deoxyuridine [cytosol] + proton [cytosol]

105. F1alpha diffusion extracellular to periplasm
   F1alpha [extracellular space] <=> F1alpha [periplasm]

106. Fe2+ diffusion extracellular to periplasm
   Fe2+ [extracellular space] <=> Fe2+ [periplasm]

107. iron (II) transport via ABC system, periplasmatic
   ATP [cytosol] + Fe2+ [periplasm] + Water [cytosol] => ADP [cytosol] + Fe2+ [cytosol] + proton [cytosol] + hydrogenphosphate [cytosol]

108. Fe3+ diffusion extracellular to periplasm
   Fe3+ [extracellular space] <=> Fe3+ [periplasm]

109. iron (III) transport via ABC system, periplasmatic, EC 3.6.3.30
   ATP [cytosol] + Fe3+ [periplasm] + Water [cytosol] => ADP [cytosol] + Fe3+ [cytosol] + proton [cytosol] + hydrogenphosphate [cytosol]

110. Formate diffusion extracellular to periplasm
   Formate [extracellular space] <=> Formate [periplasm]

111. formate transport via diffusion, periplasmatic
   Formate [periplasm] <=> Formate [cytosol]

112. D-Fructose diffusion extracellular to periplasm
   D-Fructose [extracellular space] <=> D-Fructose [periplasm]

113. D-fructose transport in via proton symport reversible, periplasmatic
   D-Fructose [periplasm] + proton [periplasm] <=> D-Fructose [cytosol] + proton [cytosol]

114. L-fucose diffusion extracellular to periplasm
   L-fucose [extracellular space] <=> L-fucose [periplasm]

115. L-fucose transport via proton symport (2 per proton), periplasmatic
   2 L-fucose [periplasm] + proton [periplasm] <=> 2 L-fucose [cytosol] + proton [cytosol]

116. Fumarate diffusion extracellular to periplasm
   Fumarate [extracellular space] <=> Fumarate [periplasm]

117. fumarate irreversible transport via symport, periplasmatic
   Fumarate [periplasm] + proton [periplasm] => Fumarate [cytosol] + proton [cytosol]

118. Galactan (ECMDB21653) diffusion extracellular to periplasm
   Galactan (ECMDB21653) [extracellular space] <=> Galactan (ECMDB21653) [periplasm]

119. galactitol diffusion extracellular to periplasm
   galactitol [extracellular space] <=> galactitol [periplasm]

120. Galactitol transport via PEP:Pyr PTS, periplasmatic
   galactitol [periplasm] + Phosphoenolpyruvate [cytosol] => Galactitol 1-phosphate [cytosol] + Pyruvate [cytosol]

121. Transport of Pyruvate Reversible via Proton Symport, periplasmatic
   proton [periplasm] + Pyruvate [periplasm] <=> proton [cytosol] + Pyruvate [cytosol]

122. galacturonate transport in via proton symport, periplasmatic
   D-Galacturonate [cytosol] + proton [cytosol] <=> D-Galacturonate [periplasm] + proton [periplasm]

123. D-Galacturonate diffusion extracellular to periplasm
   D-Galacturonate [extracellular space] <=> D-Galacturonate [periplasm]

124. D-Galactose diffusion extracellular to periplasm
   D-Galactose [extracellular space] <=> D-Galactose [periplasm]

125. D-galactose transport via ABC system, periplasmatic, EC 3.6.3.17
   ATP [cytosol] + D-Galactose [periplasm] + Water [cytosol] => ADP [cytosol] + D-Galactose [cytosol] + proton [cytosol] + hydrogenphosphate [cytosol]

126. Glucosamine 2,6-sulfate diffusion extracellular to periplasm
   Glucosamine 2,6-sulfate [extracellular space] <=> Glucosamine 2,6-sulfate [periplasm]

127. D-Glucosamine diffusion extracellular to periplasm
   D-Glucosamine [extracellular space] <=> D-Glucosamine [periplasm]

128. glucosamine transport (proton symport), periplasmatic
   D-Glucosamine [periplasm] + proton [periplasm] <=> D-Glucosamine [cytosol] + proton [cytosol]

129. gamma-butyrobetaine diffusion extracellular to periplasm
   gamma-butyrobetaine [extracellular space] <=> gamma-butyrobetaine [periplasm]

130. gbbtn[c] ABC transport, periplasmatic
   ATP [cytosol] + gamma-butyrobetaine [periplasm] + Water [cytosol] => ADP [cytosol] + gamma-butyrobetaine [cytosol] + proton [cytosol] + hydrogenphosphate [cytosol]

131. glycolaldehyde diffusion extracellular to periplasm
   glycolaldehyde [extracellular space] <=> glycolaldehyde [periplasm]

132. Glycoaldehydye reversible transport, periplasmatic
   glycolaldehyde [periplasm] <=> glycolaldehyde [cytosol]

133. D-glucuronate diffusion extracellular to periplasm
   D-glucuronate [extracellular space] <=> D-glucuronate [periplasm]

134. glucuronate transport in via proton symport, periplasmatic
   D-glucuronate [periplasm] + proton [periplasm] <=> D-glucuronate [cytosol] + proton [cytosol]

135. D-glucose diffusion extracellular to periplasm
   D-glucose [extracellular space] <=> D-glucose [periplasm]

136. D-glucose transport via ABC system, periplasmatic, EC 3.6.3.17
   ATP [cytosol] + D-glucose [periplasm] + Water [cytosol] => ADP [cytosol] + D-glucose [cytosol] + proton [cytosol] + hydrogenphosphate [cytosol]

137. L-glutamate diffusion extracellular to periplasm
   L-glutamate [extracellular space] <=> L-glutamate [periplasm]

138. L-glutamate transport via proton symport, reversible, periplasmatic
   L-glutamate [periplasm] + proton [periplasm] <=> L-glutamate [cytosol] + proton [cytosol]

139. glycine betaine diffusion extracellular to periplasm
   glycine betaine [extracellular space] <=> glycine betaine [periplasm]

140. Glycine betaine transport via ABC system, periplasmatic
   ATP [cytosol] + glycine betaine [periplasm] + Water [cytosol] => ADP [cytosol] + glycine betaine [cytosol] + proton [cytosol] + hydrogenphosphate [cytosol]

141. glycogen, structure 2 (glycogenin-1,6-{7[1,4-Glc], 4[1,4-Glc]}) diffusion extracellular to periplasm
   glycogen, structure 2 (glycogenin-1,6-{7[1,4-Glc], 4[1,4-Glc]}) [extracellular space] <=> glycogen, structure 2 (glycogenin-1,6-{7[1,4-Glc], 4[1,4-Glc]}) [periplasm]

142. glycogen, structure 4 (glycogenin-1,6-{2[1,4-Glc], [1,4-Glc]}) diffusion extracellular to periplasm
   glycogen, structure 4 (glycogenin-1,6-{2[1,4-Glc], [1,4-Glc]}) [extracellular space] <=> glycogen, structure 4 (glycogenin-1,6-{2[1,4-Glc], [1,4-Glc]}) [periplasm]

143. glycogen, structure 5 (glycogenin-2[1,4-Glc]) diffusion extracellular to periplasm
   glycogen, structure 5 (glycogenin-2[1,4-Glc]) [extracellular space] <=> glycogen, structure 5 (glycogenin-2[1,4-Glc]) [periplasm]

144. GlcNAc-alpha-1,4-Core 1 diffusion extracellular to periplasm
   GlcNAc-alpha-1,4-Core 1 [extracellular space] <=> GlcNAc-alpha-1,4-Core 1 [periplasm]

145. GlcNAc-alpha-1,4-Core 2 diffusion extracellular to periplasm
   GlcNAc-alpha-1,4-Core 2 [extracellular space] <=> GlcNAc-alpha-1,4-Core 2 [periplasm]

146. Guanosine diffusion extracellular to periplasm
   Guanosine [extracellular space] <=> Guanosine [periplasm]

147. Guanosine Transport in via Proton Symport Reversible, periplasmatic
   Guanosine [periplasm] + proton [periplasm] <=> Guanosine [cytosol] + proton [cytosol]

148. Oxidized glutathione diffusion extracellular to periplasm
   Oxidized glutathione [extracellular space] <=> Oxidized glutathione [periplasm]

149. oxidized glutathione irreversible uniport, periplasmatic
   Oxidized glutathione [periplasm] => Oxidized glutathione [cytosol]

150. Water diffusion extracellular to periplasm
   Water [extracellular space] <=> Water [periplasm]

151. H2O Transport via Diffusion, periplasmatic
   Water [periplasm] <=> Water [cytosol]

152. Hydrogen sulfide diffusion extracellular to periplasm
   Hydrogen sulfide [extracellular space] <=> Hydrogen sulfide [periplasm]

153. h2s transport (diffusion), periplasmatic
   Hydrogen sulfide [periplasm] <=> Hydrogen sulfide [cytosol]

154. hydrogen transport, periplasmatic
   Hydrogen [cytosol] <=> Hydrogen [periplasm]

155. Hydrogen diffusion extracellular to periplasm
   Hydrogen [extracellular space] <=> Hydrogen [periplasm]

156. hyaluronan degradation product 1 diffusion extracellular to periplasm
   hyaluronan degradation product 1 [extracellular space] <=> hyaluronan degradation product 1 [periplasm]

157. hyaluronan biosynthesis, precursor 1 diffusion extracellular to periplasm
   hyaluronan biosynthesis, precursor 1 [extracellular space] <=> hyaluronan biosynthesis, precursor 1 [periplasm]

158. hyaluronan diffusion extracellular to periplasm
   hyaluronan [extracellular space] <=> hyaluronan [periplasm]

159. Mercury (Hg+2) ABC transporter, periplasmatic
   ATP [cytosol] + Water [cytosol] + Hg2+ [cytosol] => ADP [cytosol] + proton [cytosol] + Hg2+ [periplasm] + hydrogenphosphate [cytosol]

160. Hg2+ diffusion extracellular to periplasm
   Hg2+ [extracellular space] <=> Hg2+ [periplasm]

161. Homogalacturonan, 100 galacturonate residues. Assumed to be methylated/ acetylated in every 5th residue. Citrus HG consists of 7... <Preview truncated at 128 characters>
   Homogalacturonan, 100 galacturonate residues. Assumed to be methylated/ acetylated in every 5th residue. Citrus HG consists of 7... <Preview truncated at 128 characters> [extracellular space] <=> Homogalacturonan, 100 galacturonate residues. Assumed to be methylated/ acetylated in every 5th residue. Citrus HG consists of 7... <Preview truncated at 128 characters> [periplasm]

162. Product AS3TASE_HS2, GlcN2S-IdoA-GlcNAc-GlcA-Gal-Gal-Xyl-L-Ser (protein) diffusion extracellular to periplasm
   Heparan sulfate degradation product 10 [extracellular space] <=> Heparan sulfate degradation product 10 [periplasm]

Subsystem: Transport, periplasmatic